One subsystem of EMBL GEMs Spongiibacter marinus DSM 19753, a genome-scale metabolic model of Spongiibacter marinus DSM 19753: 12 reactions and 6 genes.
The model file names no subsystems; reactions are grouped by the subsystem or pathway that their identifiers have in BiGG, VMH, KEGG or MetaCyc, so a group may be only a fragment of its pathway.

1. Murein D,D-carboxypeptidase (murein5p3p) (periplasm), EC 3.4.16.4
   H2O + Two linked disacharide pentapeptide and tripeptide murein units (uncrosslinked, middle of chain) => D-Alanine + Two linked disacharide tetrapeptide and tripeptide murein units (uncrosslinked, middle of chain)  (periplasm)
   Genes: WP_051171156.1

2. Murein polymerizing transglycosylase
   2 Undecaprenyl-diphospho-N-acetylmuramoyl-(N-acetylglucosamine)-L-ala-D-glu-meso-2,6-diaminopimeloyl-D-ala-D-ala [cytosol] => 2 H+ [cytosol] + 2 Undecaprenyl diphosphate [cytosol] + Two linked disacharide pentapeptide murein units (uncrosslinked, middle of chain) [periplasm]
   Genes: WP_027874090.1 or WP_027874287.1 or (WP_027874090.1 and WP_027874194.1) or (WP_027874194.1 and WP_027874287.1)

3. Murein crosslinking transpeptidase 1A:(A2pm->D-ala) (periplasm)
   Two linked disacharide pentapeptide murein units (uncrosslinked, middle of chain) => D-Alanine + Two disacharide linked murein units, pentapeptide crosslinked tetrapeptide (A2pm->D-ala) (middle of chain)  (periplasm)
   Genes: WP_027874090.1 or WP_027874287.1 or WP_027874542.1 or WP_036256328.1

4. Murein D,D-carboxypeptidase (murein5px4p) (periplasm), EC 3.4.16.4
   H2O + Two disacharide linked murein units, pentapeptide crosslinked tetrapeptide (A2pm->D-ala) (middle of chain) => D-Alanine + Two disacharide linked murein units, tetrapeptide corsslinked tetrapeptide (A2pm->D-ala) (middle of chain)  (periplasm)
   Genes: WP_051171156.1

5. Murein L,D-carboxypeptidase (murein5px4p) (periplasm), EC 3.4.17.13
   H2O + Two disacharide linked murein units, pentapeptide crosslinked tetrapeptide (A2pm->D-ala) (middle of chain) => D-Alanyl-D-alanine + Two disacharide linked murein units, tripeptide crosslinked tetrapeptide (A2pm->D-ala) (middle of chain)  (periplasm)

6. Murein crosslinking transpeptidase 1B:(A2pm->A2pm) (periplasm)
   Two linked disacharide pentapeptide murein units (uncrosslinked, middle of chain) => D-Alanyl-D-alanine + Two disacharide linked murein units, pentapeptide corsslinked tripeptide (A2pm->A2pm) (middle of chain)  (periplasm)
   Genes: WP_027874090.1 or WP_027874287.1

7. Murein L,D-carboxypeptidase (murein5px3p) (periplasm), EC 3.4.17.13
   H2O + Two disacharide linked murein units, pentapeptide corsslinked tripeptide (A2pm->A2pm) (middle of chain) => D-Alanyl-D-alanine + Two disacharide linked murein units, tripeptide crosslinked tripeptide (A2pm->A2pm) (middle of chain)  (periplasm)

8. Murein D,D-carboxypeptidase (murein5p5p) (periplasm), EC 3.4.16.4
   H2O + Two linked disacharide pentapeptide murein units (uncrosslinked, middle of chain) => D-Alanine + Two linked disacharide pentapeptide and tetrapeptide murein units (uncrosslinked, middle of chain)  (periplasm)
   Genes: WP_051171156.1

9. Murein D,D-carboxypeptidase (murein5p4p) (periplasm), EC 3.4.16.4
   H2O + Two linked disacharide pentapeptide and tetrapeptide murein units (uncrosslinked, middle of chain) => D-Alanine + Two linked disacharide tetrapeptide murein units (uncrosslinked, middle of chain)  (periplasm)
   Genes: WP_051171156.1

10. Murein polymerizing transglycosylase 2 (three linked units)
   Undecaprenyl-diphospho-N-acetylmuramoyl-(N-acetylglucosamine)-L-ala-D-glu-meso-2,6-diaminopimeloyl-D-ala-D-ala [cytosol] + Two linked disacharide pentapeptide murein units (uncrosslinked, middle of chain) [periplasm] => H+ [cytosol] + Undecaprenyl diphosphate [cytosol] + Three linked disacharide pentapeptide murein units (uncrosslinked, middle of chain) [periplasm]
   Genes: WP_027874090.1 or WP_027874287.1 or (WP_027874090.1 and WP_027874194.1) or (WP_027874194.1 and WP_027874287.1)

11. Murein crosslinking transpeptidase 1A:(A2pm->D-ala) (periplasm)
   Three linked disacharide pentapeptide murein units (uncrosslinked, middle of chain) => 2 D-Alanine + Three disacharide linked murein units (pentapeptide crosslinked tetrapeptide (A2pm->D-ala) tetrapeptide corsslinked tetrapeptide (A2pm->D-ala)) (middle of chain)  (periplasm)
   Genes: WP_027874090.1 or WP_027874287.1 or WP_027874542.1 or WP_036256328.1

12. Murein D,D-carboxypeptidase (murein5px4px4p) (periplasm), EC 3.4.16.4
   H2O + Three disacharide linked murein units (pentapeptide crosslinked tetrapeptide (A2pm->D-ala) tetrapeptide corsslinked tetrapeptide (A2pm->D-ala)) (middle of chain) => D-Alanine + Three disacharide linked murein units (tetrapeptide crosslinked tetrapeptide (A2pm->D-ala) & tetrapeptide corsslinked tetrapeptide (A2pm->D-ala)) (middle of chain)  (periplasm)
   Genes: WP_051171156.1

Subsystem: Murein Biosynthesis